Gut microbiome atlas model msp_0636: Reactions with no subsystem (part 3 of 3)
Organism: Alistipes [Bacteroidales] bacterium 55 9 (metagenomic species pangenome msp_0636)
439 reactions.

297. diacylglycerol kinase (n-C14:1) (rxn08296), EC 2.7.1.107
   ATP + 1,2-Diacyl-sn-glycerol ditetradec-7-enoyl -> ADP + 1,2-ditetradec-7-enoyl-sn-glycerol 3-phosphate  (cytosol)

298. diacylglycerol kinase (n-C16:0) (rxn08297), EC 2.7.1.107
   ATP + 1,2-Diacyl-sn-glycerol dihexadecanoyl -> ADP + 1,2-dihexadecanoyl-sn-glycerol 3-phosphate  (cytosol)

299. diacylglycerol kinase (n-C16:1) (rxn08298), EC 2.7.1.107
   ATP + 1,2-Diacyl-sn-glycerol dihexadec-9-enoyl -> ADP + 1,2-dihexadec-9-enoyl-sn-glycerol 3-phosphate  (cytosol)

300. diacylglycerol kinase (n-C18:0) (rxn08299), EC 2.7.1.107
   ATP + 1,2-Diacyl-sn-glycerol dioctadecanoyl -> ADP + 1,2-dioctadecanoyl-sn-glycerol 3-phosphate  (cytosol)

301. diacylglycerol kinase (n-C18:1) (rxn08300), EC 2.7.1.107
   ATP + 1,2-Diacyl-sn-glycerol dioctadec-11-enoyl -> ADP + 1,2-dioctadec-11-enoyl-sn-glycerol 3-phosphate  (cytosol)

302. 3-hydroxyacyl-CoA dehydratase (3-hydroxyoctadecanoyl-CoA) (rxn08413), EC 4.2.1.17
   H2O + (2E)-Octadecenoyl-CoA -> (S)-3-Hydroxyoctadecanoyl-CoA  (cytosol)

303. fatty-acid-CoA ligase (decanoate transport via vectoral Co-A coupling) (rxn08448), EC 6.2.1.3
   ATP + CoA + H+ + Decanoate -> PPi + AMP + Decanoyl-CoA  (cytosol)

304. fatty-acid-CoA ligase (hexanoate transport via vectoral Co-A coupling) (rxn08456), EC 6.2.1.3
   ATP + CoA + H+ + Hexanoate -> PPi + AMP + Hexanoyl-CoA  (cytosol)

305. fatty-acid-CoA ligase (octanoate transport via vectoral Co-A coupling) (rxn08457), EC 6.2.1.3
   ATP + CoA + H+ + octanoate -> PPi + AMP + Octanoyl-CoA  (cytosol)

306. D-galactose 1-phosphatase (rxn08571), EC 3.1.3.10
   H2O + D-Galactose 1-phosphate -> Phosphate + H+ + Galactose  (cytosol)

307. Glycerophosphodiester phosphodiesterase (Glycerophosphoserine) (rxn08668), EC 3.1.4.46
   H2O + Glycerophosphoserine -> L-Serine + Glycerol-3-phosphate  (cytosol)

308. Lysophospholipase L1 (2-acylglycerophosphoethanolamine, n-C12:0) (periplasm) (rxn08803), EC 3.1.1.5
   H2O + 1-Acyl-sn-glycero-3-phosphoethanolamine dodecanoyl -> H+ + Glycerophosphoethanolamine + ddca  (cytosol)

309. Lysophospholipase L1 (2-acylglycerophosphoethanolamine, n-C14:0) (periplasm) (rxn08804), EC 3.1.1.5
   H2O + 1-Acyl-sn-glycero-3-phosphoethanolamine tetradecanoyl -> H+ + Glycerophosphoethanolamine + Myristic acid  (cytosol)

310. Lysophospholipase L1 (2-acylglycerophosphoethanolamine, n-C14:1) (periplasm) (rxn08805), EC 3.1.1.5
   H2O + 1-Acyl-sn-glycero-3-phosphoethanolamine tetradec-7-enoyl -> H+ + Glycerophosphoethanolamine + tetradecenoate  (cytosol)

311. Lysophospholipase L1 (2-acylglycerophosphoethanolamine, n-C16:0) (periplasm) (rxn08806), EC 3.1.1.5
   H2O + 1-Acyl-sn-glycero-3-phosphoethanolamine hexadecanoyl -> H+ + Palmitate + Glycerophosphoethanolamine  (cytosol)

312. Lysophospholipase L1 (2-acylglycerophosphoethanolamine, n-C16:1) (periplasm) (rxn08807), EC 3.1.1.5
   H2O + 1-Acyl-sn-glycero-3-phosphoethanolamine hexadec-9-enoyl -> H+ + Glycerophosphoethanolamine + hexadecenoate  (cytosol)

313. Lysophospholipase L1 (2-acylglycerophosphoethanolamine, n-C18:0) (periplasm) (rxn08808), EC 3.1.1.5
   H2O + H+ + L-2-Lysophosphatidylethanolamine -> Glycerophosphoethanolamine + ocdca  (cytosol)

314. Lysophospholipase L1 (2-acylglycerophosphoethanolamine, n-C18:1) (periplasm) (rxn08809), EC 3.1.1.5
   H2O + L-2-Lysophosphatidylethanolamine -> H+ + Glycerophosphoethanolamine + octadecenoate  (cytosol)

315. Lysophospholipase L1 (2-acylglycerophosphoglycerol, n-C12:0) (periplasm) (rxn08810), EC 3.1.1.5
   H2O + 1-Acyl-sn-glycero-3-phosphoglycerol dodecanoyl -> H+ + ddca + Glycerophosphoglycerol  (cytosol)

316. Glycerophosphodiester phosphodiesterase (Glycerophosphoglycerol) (rxn08669), EC 3.1.4.46
   H2O + Glycerophosphoglycerol -> Glycerol-3-phosphate + Glycerol  (cytosol)

317. Lysophospholipase L1 (2-acylglycerophosphoglycerol, n-C14:0) (periplasm) (rxn08811), EC 3.1.1.5
   H2O + 1-Acyl-sn-glycero-3-phosphoglycerol tetradecanoyl -> H+ + Glycerophosphoglycerol + Myristic acid  (cytosol)

318. Lysophospholipase L1 (2-acylglycerophosphoglycerol, n-C14:1) (periplasm) (rxn08812), EC 3.1.1.5
   H2O + 1-Acyl-sn-glycero-3-phosphoglycerol tetradec-7-enoyl -> H+ + Glycerophosphoglycerol + tetradecenoate  (cytosol)

319. Lysophospholipase L1 (2-acylglycerophosphoglycerol, n-C16:0) (periplasm) (rxn08813), EC 3.1.1.5
   H2O + 1-Acyl-sn-glycero-3-phosphoglycerol hexadecanoyl -> H+ + Palmitate + Glycerophosphoglycerol  (cytosol)

320. Lysophospholipase L1 (2-acylglycerophosphoglycerol, n-C16:1) (periplasm) (rxn08814), EC 3.1.1.5
   H2O + 1-Acyl-sn-glycero-3-phosphoglycerol hexadec-9-enoyl -> H+ + Glycerophosphoglycerol + hexadecenoate  (cytosol)

321. Lysophospholipase L1 (2-acylglycerophosphoglycerol, n-C18:0) (periplasm) (rxn08815), EC 3.1.1.5
   H2O + 1-Acyl-sn-glycero-3-phosphoglycerol octadecanoyl -> H+ + ocdca + Glycerophosphoglycerol  (cytosol)

322. Lysophospholipase L1 (2-acylglycerophosphoglycerol, n-C18:1) (periplasm) (rxn08816), EC 3.1.1.5
   H2O + 1-Acyl-sn-glycero-3-phosphoglycerol octadec-11-enoyl -> H+ + Glycerophosphoglycerol + octadecenoate  (cytosol)

323. Lysophospholipase L2 (2-acylglycerophosphotidate, n-C12:0) (rxn08817), EC 3.1.1.5
   H2O + 2-dodecanoyl-sn-glycerol 3-phosphate -> H+ + Glycerol-3-phosphate + ddca  (cytosol)

324. Lysophospholipase L2 (2-acylglycerophosphotidate, n-C14:0) (rxn08818), EC 3.1.1.5
   H2O + 2-tetradecanoyl-sn-glycerol 3-phosphate -> H+ + Glycerol-3-phosphate + Myristic acid  (cytosol)

325. Lysophospholipase L2 (2-acylglycerophosphotidate, n-C14:1) (rxn08819), EC 3.1.1.5
   H2O + 2-tetradec-7-enoyl-sn-glycerol 3-phosphate -> H+ + Glycerol-3-phosphate + tetradecenoate  (cytosol)

326. Lysophospholipase L2 (2-acylglycerophosphotidate, n-C16:0) (rxn08820), EC 3.1.1.5
   H2O + 2-hexadecanoyl-sn-glycerol 3-phosphate -> H+ + Glycerol-3-phosphate + Palmitate  (cytosol)

327. Lysophospholipase L2 (2-acylglycerophosphotidate, n-C16:1) (rxn08821), EC 3.1.1.5
   H2O + 2-hexadec-9-enoyl-sn-glycerol 3-phosphate -> H+ + Glycerol-3-phosphate + hexadecenoate  (cytosol)

328. Lysophospholipase L2 (2-acylglycerophosphotidate, n-C18:0) (rxn08822), EC 3.1.1.5
   H2O + 2-octadecanoyl-sn-glycerol 3-phosphate -> H+ + Glycerol-3-phosphate + ocdca  (cytosol)

329. Lysophospholipase L2 (2-acylglycerophosphotidate, n-C18:1) (rxn08823), EC 3.1.1.5
   H2O + 2-octadec-11-enoyl-sn-glycerol 3-phosphate -> H+ + Glycerol-3-phosphate + octadecenoate  (cytosol)

330. Lysophospholipase L2 (2-acylglycerophosphoethanolamine, n-C12:0) (rxn08838), EC 3.1.1.5
   H2O + 2-Acyl-sn-glycero-3-phosphoethanolamine dodecanoyl -> H+ + Glycerophosphoethanolamine + ddca  (cytosol)

331. Lysophospholipase L2 (2-acylglycerophosphoethanolamine, n-C14:0) (rxn08839), EC 3.1.1.5
   H2O + 2-Acyl-sn-glycero-3-phosphoethanolamine tetradecanoyl -> H+ + Glycerophosphoethanolamine + Myristic acid  (cytosol)

332. Lysophospholipase L2 (2-acylglycerophosphoethanolamine, n-C14:1) (rxn08840), EC 3.1.1.5
   H2O + 2-Acyl-sn-glycero-3-phosphoethanolamine tetradec-7-enoyl -> H+ + Glycerophosphoethanolamine + tetradecenoate  (cytosol)

333. Lysophospholipase L2 (2-acylglycerophosphoethanolamine, n-C16:0) (rxn08841), EC 3.1.1.5
   H2O + 2-Acyl-sn-glycero-3-phosphoethanolamine (n-C16:0) -> H+ + Palmitate + Glycerophosphoethanolamine  (cytosol)

334. Lysophospholipase L2 (2-acylglycerophosphoethanolamine, n-C16:1) (rxn08842), EC 3.1.1.5
   H2O + 2-Acyl-sn-glycero-3-phosphoethanolamine hexadec-9-enoyl -> H+ + Glycerophosphoethanolamine + hexadecenoate  (cytosol)

335. Lysophospholipase L2 (2-acylglycerophosphoethanolamine, n-C18:0) (rxn08843), EC 3.1.1.5
   H2O + 2-Acyl-sn-glycero-3-phosphoethanolamine (n-C18:0) -> H+ + Glycerophosphoethanolamine + ocdca  (cytosol)

336. Lysophospholipase L2 (2-acylglycerophosphoethanolamine, n-C18:1) (rxn08844), EC 3.1.1.5
   H2O + 2-Acyl-sn-glycero-3-phosphoethanolamine octadec-11-enoyl -> H+ + Glycerophosphoethanolamine + octadecenoate  (cytosol)

337. Lysophospholipase L2 (2-acylglycerophosphoglycerol, n-C12:0) (rxn08845), EC 3.1.1.5
   H2O + 2-Acyl-sn-glycero-3-phosphoglycerol dodecanoyl -> H+ + ddca + Glycerophosphoglycerol  (cytosol)

338. Lysophospholipase L2 (2-acylglycerophosphoglycerol, n-C14:0) (rxn08846), EC 3.1.1.5
   H2O + 2-Acyl-sn-glycero-3-phosphoglycerol tetradecanoyl -> H+ + Glycerophosphoglycerol + Myristic acid  (cytosol)

339. Lysophospholipase L2 (2-acylglycerophosphoglycerol, n-C14:1) (rxn08847), EC 3.1.1.5
   H2O + 2-Acyl-sn-glycero-3-phosphoglycerol tetradec-7-enoyl -> H+ + Glycerophosphoglycerol + tetradecenoate  (cytosol)

340. Lysophospholipase L2 (2-acylglycerophosphoglycerol, n-C16:0) (rxn08848), EC 3.1.1.5
   H2O + 2-Acyl-sn-glycero-3-phosphoglycerol hexadecanoyl -> H+ + Palmitate + Glycerophosphoglycerol  (cytosol)

341. Lysophospholipase L2 (2-acylglycerophosphoglycerol, n-C16:1) (rxn08849), EC 3.1.1.5
   H2O + 2-Acyl-sn-glycero-3-phosphoglycerol hexadec-9-enoyl -> H+ + Glycerophosphoglycerol + hexadecenoate  (cytosol)

342. Lysophospholipase L2 (2-acylglycerophosphoglycerol, n-C18:0) (rxn08850), EC 3.1.1.5
   H2O + 2-Acyl-sn-glycero-3-phosphoglycerol octadecanoyl -> H+ + ocdca + Glycerophosphoglycerol  (cytosol)

343. Lysophospholipase L2 (2-acylglycerophosphoglycerol, n-C18:1) (rxn08851), EC 3.1.1.5
   H2O + 2-Acyl-sn-glycero-3-phosphoglycerol octadec-11-enoyl -> H+ + Glycerophosphoglycerol + octadecenoate  (cytosol)

344. Lysyl-tRNA synthetase (rxn08857), EC 6.1.1.6
   ATP + L-Lysine + H+ + tRNA(Lys) -> PPi + AMP + L-Lysine-tRNA (Lys)  (cytosol)

345. murein L,D-carboxypeptidase (murein5px4p) (periplasm) (rxn08926), EC 3.4.17.13
   H2O + two disacharide linked murein units, pentapeptide crosslinked tetrapeptide (A2pm->D-ala) (middle of chain) <-> Ala-Ala + two disacharide linked murein units, tripeptide crosslinked tetrapeptide (A2pm->D-ala) (middle of chain)  (cytosol)

346. murein L,D-carboxypeptidase (murein5p5p) (periplasm) (rxn08928), EC 3.4.17.13
   H2O + two linked disacharide pentapeptide murein units (uncrosslinked, middle of chain) <-> Ala-Ala + two linked disacharide pentapeptide and tripeptide murein units (uncrosslinked, middle of chain)  (cytosol)

347. 5'-nucleotidase (dIMP) (rxn09010), EC 3.1.3.5
   H2O + dIMP -> Phosphate + H+ + Deoxyinosine  (cytosol)

348. 1,4-alpha-glucan branching enzyme (rxn09399), EC 2.4.1.18
   Amylose <-> Glycogen  (cytosol)

349. cpd00155 phosphorylase (rxn05740), EC 2.4.1.1
   Phosphate + H+ + Glycogen <-> Glucose-1-phosphate + glycogen(n-1)  (cytosol)

350. glycogen phosphorylase (rxn10363), EC 2.4.1.1
   Phosphate + H+ + branching glycogen <-> Glucose-1-phosphate + glycogen(n-1)branch  (cytosol)

351. glycogen synthase (ADPGlc) (rxn08615), EC 2.4.1.21
   ADPglucose + glycogen(n-1) <-> ADP + Glycogen  (cytosol)

352. 1,4-alpha-glucan branching enzyme (glycogen -> bglycogen) (rxn08605), EC 2.4.1.18
   Glycogen <-> branching glycogen  (cytosol)

353. glycogen synthase (UDPGlc) (rxn09398), EC 2.4.1.11
   UDP-glucose + glycogen(n-1) <-> UDP + Glycogen  (cytosol)

354. glutamate-5-semialdehyde dehydrogenase (rxn09412), EC 1.2.1.41
   NADH + L-Glutamyl 5-phosphate <-> NAD + Phosphate + L-Glutamate5-semialdehyde  (cytosol)

355. fatty-acid--CoA ligase (n-C26:0), peroxisomal (rxn09445), EC 6.2.1.3
   ATP + CoA + H+ + hexacosanoate -> PPi + AMP + Hexacosanoyl-CoA  (cytosol)

356. fatty-acid--CoA ligase (n-C24:0), peroxisomal (rxn09446), EC 6.2.1.3
   ATP + CoA + H+ + tetracosanoate -> PPi + AMP + Lignoceroyl-CoA  (cytosol)

357. fatty-acid--CoA ligase (octadecynoate) (rxn09447), EC 6.2.1.3
   ATP + CoA + H+ + octadecynoate -> PPi + AMP + Octadecynoyl-CoA  (cytosol)

358. 3-hydroxyacyl-CoA dehydratase (3-hydroxyhexacosyl-CoA), peroxisomal (rxn09473), EC 4.2.1.17
   H2O + trans-Hexacos-2-enoyl-CoA <-> (S)-3-Hydroxyhexacosyl-CoA  (cytosol)

359. 4-amino-5-hydroxymethyl-2-methylpyrimidine synthetase (rxn09633)
   AIR -> Phosphate + Glycolaldehyde + Toxopyrimidine  (cytosol)

360. cytosine 5-methyltransferase (rxn09888), EC 2.1.1.37
   S-Adenosyl-L-methionine + Cytosine -> S-Adenosyl-homocysteine + H+ + 5-Methylcytosine  (cytosol)

361. dihydroxy-acid dehydratase (2,3-dihydroxy-3-methylpentanoate) (rxn09889), EC 4.2.1.9
   2,3-Dihydroxy-3-methylvalerate -> H2O + (R)-2-Oxo-3-methylpentanoate  (cytosol)

362. alpha-amylase (rxn09952), EC 3.2.1.1
   Starch <-> Dextrin  (cytosol)

363. alpha-N-arabinofuranosidase (rxn09988), EC 3.2.1.55
   2 H2O + Arabinan <-> 3 L-Arabinose  (cytosol)

364. Salicin 6-phosphate glucohydrolase (rxn09992), EC 3.2.1.86
   H2O + Salicin-6P -> D-glucose-6-phosphate + Saligenin  (cytosol)

365. xylan 1,4-beta-xylosidase (rxn09995), EC 3.2.1.37
   H2O + 1,4-beta-D-Xylan <-> Xylose  (cytosol)

366. fatty-acid--CoA ligase (Iso-C16:1) (rxn10019), EC 6.2.1.3
   ATP + CoA + Fatty acid (Iso-C16:1) -> PPi + AMP + Iso-C16:1 CoA  (cytosol)

367. fatty-acid--CoA ligase (anteiso-C17:1) (rxn10020), EC 6.2.1.3
   ATP + CoA + Fatty acid (Anteiso-C17:1) -> PPi + AMP + Anteiso-C17:1 CoA  (cytosol)

368. fatty-acid--CoA ligase (Iso-C17:1) (rxn10021), EC 6.2.1.3
   ATP + CoA + Fatty acid (Iso-C17:1) -> PPi + AMP + Iso-C17:1 CoA  (cytosol)

369. dCMP deaminase (CMP) (rxn10054), EC 3.5.4.12
   H2O + CMP + H+ -> NH3 + UMP  (cytosol)

370. NAD kinase (GTP) (rxn10056), EC 2.7.1.23
   NAD + GTP -> NADP + GDP  (cytosol)

371. NAD kinase (dGTP) (rxn10058), EC 2.7.1.23
   NAD + dGTP -> NADP + dGDP  (cytosol)

372. rxn90002, EC 2.7.2.3
   H+ + 3-Phosphoglycerate + dGTP <-> 1,3-Bisphospho-D-glycerate + dGDP  (cytosol)

373. rxn90003, EC 2.7.2.3
   H+ + dATP + 3-Phosphoglycerate <-> dADP + 1,3-Bisphospho-D-glycerate  (cytosol)

374. NAD kinase (dTTP) (rxn10060), EC 2.7.1.23
   NAD + TTP -> NADP + dTDP  (cytosol)

375. cob(I)alamin adenosyltransferase (rxn10091), EC 2.5.1.17
   H2O + ATP + Cbl <-> Phosphate + PPi + Calomide  (cytosol)

376. CDP-glycerol:poly(glycerophosphate) glycerophosphotransferase (rxn10192), EC 2.7.8.12
   45 CDPglycerol + N-Acetyl-beta-D-mannosaminyl-1,4-N-acetyl-D- glucosaminyldiphosphoundecaprenol -> 45 CMP + Prenol-45n teichoic acid  (cytosol)

377. Poly(glycerol-phosphate) alpha-glucosyltransferase (rxn10193), EC 2.4.1.52
   45 UDP-glucose + Prenol-45n teichoic acid -> 45 UDP + Prenol-45n teichoic acid-glucose substituted  (cytosol)

378. isoheptadecanoyl-phosphatidylserine decarboxylase (rxn10232), EC 4.1.1.65
   CO2 + Diisoheptadecanoylphosphatidylethanolamine -> 2 H+ + Diisoheptadecanoylphosphatidylserine  (cytosol)

379. anteisoheptadecanoyl-phosphatidylserine decarboxylase (rxn10233), EC 4.1.1.65
   CO2 + Dianteisoheptadecanoylphosphatidylethanolamine -> 2 H+ + Dianteisoheptadecanoylphosphatidylserine  (cytosol)

380. isotetradecanoyl-phosphatidylserine decarboxylase (rxn10234), EC 4.1.1.65
   CO2 + Diisotetradecanoylphosphatidylethanolamine -> 2 H+ + Diisotetradecanoylphosphatidylserine  (cytosol)

381. isopentadecanoyl-phosphatidylserine decarboxylase (rxn10235), EC 4.1.1.65
   CO2 + Diisopentadecanoylphosphatidylethanolamine -> 2 H+ + Diisopentadecanoylphosphatidylserine  (cytosol)

382. anteisopentadecanoyl-phosphatidylserine decarboxylase (rxn10236), EC 4.1.1.65
   CO2 + Dianteisopentadecanoylphosphatidylethanolamine -> 2 H+ + Dianteisopentadecanoylphosphatidylserine  (cytosol)

383. isohexadecanoyl-phosphatidylserine decarboxylase (rxn10237), EC 4.1.1.65
   CO2 + Diisohexadecanoylphosphatidylethanolamine -> 2 H+ + Diisohexadecanoylphosphatidylserine  (cytosol)

384. isoheptadecanoyl-Diacylglycerol kinase (rxn10253), EC 2.7.1.107
   ATP + 1,2-Diisoheptadecanoyl-sn-glycerol -> ADP + 1,2-diisoheptadecanoyl-sn-glycerol 3-phosphate  (cytosol)

385. anteisoheptadecanoyl-Diacylglycerol kinase (rxn10254), EC 2.7.1.107
   ATP + 1,2-Dianteisoheptadecanoyl-sn-glycerol -> ADP + 1,2-dianteisoheptadecanoyl-sn-glycerol 3-phosphate  (cytosol)

386. isotetradecanoyl-Diacylglycerol kinase (rxn10255), EC 2.7.1.107
   ATP + 1,2-Diisotetradecanoyl-sn-glycerol -> ADP + 1,2-diisotetradecanoyl-sn-glycerol 3-phosphate  (cytosol)

387. isopentadecanoyl-Diacylglycerol kinase (rxn10256), EC 2.7.1.107
   ATP + 1,2-Diisopentadecanoyl-sn-glycerol -> ADP + 1,2-diisopentadecanoyl-sn-glycerol 3-phosphate  (cytosol)

388. anteisopentadecanoyl-Diacylglycerol kinase (rxn10257), EC 2.7.1.107
   ATP + 1,2-Dianteisopentadecanoyl-sn-glycerol -> ADP + 1,2-dianteisopentadecanoyl-sn-glycerol 3-phosphate  (cytosol)

389. isohexadecanoyl-Diacylglycerol kinase (rxn10258), EC 2.7.1.107
   ATP + 1,2-Diisohexadecanoyl-sn-glycerol -> ADP + 1,2-diisohexadecanoyl-sn-glycerol 3-phosphate  (cytosol)

390. palmitoyl-lipoteichoic acid synthesis (n=24), linked, unsubstituted (rxn10289), EC 2.7.8.12
   24 CDPglycerol + Diglucosyl-1,2 dipalmitoylglycerol -> 24 CMP + Palmitoyllipoteichoic acid (n=24), linked, unsubstituted  (cytosol)

391. palmitoyl-lipoteichoic acid synthesis (n=24), linked, glucose substituted (rxn10298), EC 2.4.1.52
   24 UDP-glucose + Palmitoyllipoteichoic acid (n=24), linked, unsubstituted -> 24 UDP + Palmitoyllipoteichoic acid (n=24), linked, glucose substituted  (cytosol)

392. myristoyl-lipoteichoic acid synthesis (n=24), linked, unsubstituted (rxn10290), EC 2.7.8.12
   24 CDPglycerol + Diglucosyl-1,2 dimyristoylglycerol -> 24 CMP + Myristoyllipoteichoic acid (n=24), linked, unsubstituted  (cytosol)

393. myristoyl-lipoteichoic acid synthesis (n=24), linked, glucose substituted (rxn10299), EC 2.4.1.52
   24 UDP-glucose + Myristoyllipoteichoic acid (n=24), linked, unsubstituted -> 24 UDP + Myristoyllipoteichoic acid (n=24), linked, glucose substituted  (cytosol)

394. stearoyl-lipoteichoic acid synthesis (n=24), linked, unsubstituted (rxn10291), EC 2.7.8.12
   24 CDPglycerol + Diglucosyl-1,2 distearoylglycerol -> 24 CMP + Stearoyllipoteichoic acid (n=24), linked, unsubstituted  (cytosol)

395. stearoyl-lipoteichoic acid synthesis (n=24), linked, glucose substituted (rxn10300), EC 2.4.1.52
   24 UDP-glucose + Stearoyllipoteichoic acid (n=24), linked, unsubstituted -> 24 UDP + Stearoyllipoteichoic acid (n=24), linked, glucose substituted  (cytosol)

396. isoheptadecanoyl-lipoteichoic acid synthesis (n=24), linked, unsubstituted (rxn10292), EC 2.7.8.12
   24 CDPglycerol + Diglucosyl-1,2 diisoheptadecanoylglycerol -> 24 CMP + Isoheptadecanoyllipoteichoic acid (n=24), linked, unsubstituted  (cytosol)

397. isoheptadecanoyl-lipoteichoic acid synthesis (n=24), linked, glucose substituted (rxn10301), EC 2.4.1.52
   24 UDP-glucose + Isoheptadecanoyllipoteichoic acid (n=24), linked, unsubstituted -> 24 UDP + Isoheptadecanoyllipoteichoic acid (n=24), linked, glucose substituted  (cytosol)

398. anteisoheptadecanoyl-lipoteichoic acid synthesis (n=24), linked, unsubstituted (rxn10293), EC 2.7.8.12
   24 CDPglycerol + Diglucosyl-1,2 dianteisoheptadecanoylglycerol -> 24 CMP + Anteisoheptadecanoyllipoteichoic acid (n=24), linked, unsubstituted  (cytosol)

399. anteisoheptadecanoyl-lipoteichoic acid synthesis (n=24), linked, glucose substituted (rxn10302), EC 2.4.1.52
   24 UDP-glucose + Anteisoheptadecanoyllipoteichoic acid (n=24), linked, unsubstituted -> 24 UDP + Anteisoheptadecanoyllipoteichoic acid (n=24), linked, glucose substituted  (cytosol)

400. isotetradecanoyl-lipoteichoic acid synthesis (n=24), linked, unsubstituted (rxn10294), EC 2.7.8.12
   24 CDPglycerol + Diglucosyl-1,2 diisotetradecanoylglycerol -> 24 CMP + Isotetradecanoyllipoteichoic acid (n=24), linked, unsubstituted  (cytosol)

401. isotetradecanoyl-lipoteichoic acid synthesis (n=24), linked, glucose substituted (rxn10303), EC 2.4.1.52
   24 UDP-glucose + Isotetradecanoyllipoteichoic acid (n=24), linked, unsubstituted -> 24 UDP + Isotetradecanoyllipoteichoic acid (n=24), linked, glucose substituted  (cytosol)

402. isopentadecanoyl-lipoteichoic acid synthesis (n=24), linked, unsubstituted (rxn10295), EC 2.7.8.12
   24 CDPglycerol + Diglucosyl-1,2 diisopentadecanoylglycerol -> 24 CMP + Isopentadecanoyllipoteichoic acid (n=24), linked, unsubstituted  (cytosol)

403. isopentadecanoyl-lipoteichoic acid synthesis (n=24), linked, glucose substituted (rxn10304), EC 2.4.1.52
   24 UDP-glucose + Isopentadecanoyllipoteichoic acid (n=24), linked, unsubstituted -> 24 UDP + Isopentadecanoyllipoteichoic acid (n=24), linked, glucose substituted  (cytosol)

404. anteisopentadecanoyl-lipoteichoic acid synthesis (n=24), linked, unsubstituted (rxn10296), EC 2.7.8.12
   24 CDPglycerol + Diglucosyl-1,2 dianteisopentadecanoylglycerol -> 24 CMP + Anteisopentadecanoyllipoteichoic acid (n=24), linked, unsubstituted  (cytosol)

405. anteisopentadecanoyl-lipoteichoic acid synthesis (n=24), linked, glucose substituted (rxn10305), EC 2.4.1.52
   24 UDP-glucose + Anteisopentadecanoyllipoteichoic acid (n=24), linked, unsubstituted -> 24 UDP + Anteisopentadecanoyllipoteichoic acid (n=24), linked, glucose substituted  (cytosol)

406. isohexadecanoyl-lipoteichoic acid synthesis (n=24), linked, unsubstituted (rxn10297), EC 2.7.8.12
   24 CDPglycerol + Diglucosyl-1,2 diisohexadecanoylglycerol -> 24 CMP + Isohexadecanoyllipoteichoic acid (n=24), linked, unsubstituted  (cytosol)

407. isohexadecanoyl-lipoteichoic acid synthesis (n=24), linked, glucose substituted (rxn10306), EC 2.4.1.52
   24 UDP-glucose + Isohexadecanoyllipoteichoic acid (n=24), linked, unsubstituted -> 24 UDP + Isohexadecanoyllipoteichoic acid (n=24), linked, glucose substituted  (cytosol)

408. fatty-acid--CoA ligase (Iso-C14:0) (rxn10404), EC 6.2.1.3
   ATP + CoA + H+ + fa1 -> PPi + AMP + Iso-C14:0 CoA  (cytosol)

409. fatty-acid--CoA ligase (anteiso-C15:0) (rxn10405), EC 6.2.1.3
   ATP + CoA + H+ + fa4 -> PPi + AMP + Anteiso-C15:0 CoA  (cytosol)

410. fatty-acid--CoA ligase (Iso-C15:0) (rxn10406), EC 6.2.1.3
   ATP + CoA + H+ + fa3 -> PPi + AMP + Iso-C15:0 CoA  (cytosol)

411. fatty-acid--CoA ligase (Iso-C16:0) (rxn10407), EC 6.2.1.3
   ATP + CoA + H+ + fa6 -> PPi + AMP + Iso-C16:0 CoA  (cytosol)

412. fatty-acid--CoA ligase (anteiso-C17:0) (rxn10408), EC 6.2.1.3
   ATP + CoA + H+ + fa12 -> PPi + AMP + Anteiso-C17:0 CoA  (cytosol)

413. fatty-acid--CoA ligase (Iso-C17:0) (rxn10409), EC 6.2.1.3
   ATP + CoA + H+ + fa11 -> PPi + AMP + Iso-C17:0 CoA  (cytosol)

414. S-Adenosyl-L-methionine:tRNA (guanine-N1-)-methyltransferase (rxn11548), EC 2.1.1.31
   S-Adenosyl-L-methionine + tRNA guanine -> S-Adenosyl-homocysteine + H+ + tRNA containing N1-methylguanine  (cytosol)

415. S-Adenosyl-L-methionine:tRNA (guanine-N7-)-methyltransferase (rxn11550), EC 2.1.1.33
   S-Adenosyl-L-methionine + tRNA guanine -> S-Adenosyl-homocysteine + tRNA containing N7-methylguanine  (cytosol)

416. S-Adenosyl-L-methionine:tRNA (guanosine-2'-O-)-methyltransferase (rxn11564), EC 2.1.1.34
   S-Adenosyl-L-methionine + tRNA guanine -> S-Adenosyl-homocysteine + H+ + tRNA containing 2'-O-methylguanosine  (cytosol)

417. rxn11599, EC 3.5.2.6
   H2O + Penicillin G -> H+ + Benzylpenicilloic acid  (cytosol)

418. 4-(phosphonooxy)threonine:NAD oxidoreductase (rxn11663), EC 1.1.1.262
   NAD + 4-(Phosphonooxy)-threonine <-> NADH + CO2 + 3-Amino-2-oxopropyl phosphate  (cytosol)

419. ferrochelatase (rxn12218)
   Fe2+ + Protoporphyrin <-> Heme + 2 H+  (cytosol)

420. (3R)-3-Hydroxyacyl-CoA:NADP+ oxidoreductase (rxn12767), EC 1.1.1.36
   NADPH + H+ + 3-Oxodecanoyl-CoA <-> NADP + (R)-Hydroxydecanoyl-CoA  (cytosol)

421. (R)-Hydroxyacyl-CoA:NADP oxidoreductase (rxn12768), EC 1.1.1.36
   NADPH + H+ + 3-Oxododecanoyl-CoA <-> NADP + (R)-3-Hydroxydodecanoyl-CoA  (cytosol)

422. (3R)-3-Hydroxyacyl-CoA:NADP+ oxidoreductase (rxn12769), EC 1.1.1.36
   NADPH + H+ + 3-Oxotetradecanoyl-CoA <-> NADP + (R)-3-hydroxytetradecanoyl-coa  (cytosol)

423. (3R)-3-Hydroxyacyl-CoA:NADP+ oxidoreductase (rxn12770), EC 1.1.1.36
   NADPH + H+ + 3-Oxohexanoyl-CoA <-> NADP + (R)-Hydroxyhexanoyl-CoA  (cytosol)

424. (3R)-3-Hydroxyacyl-CoA:NADP+ oxidoreductase (rxn12771), EC 1.1.1.36
   NADPH + H+ + 3-Oxooctanoyl-CoA <-> NADP + (R)-Hydroxyoctanoyl-CoA  (cytosol)

425. adenine phosphoribosyltransferase (rxn12778), EC 2.4.2.7
   PPi + AICAR <-> PRPP + C04051  (cytosol)

426. 3-Hydroxybutyryl-CoA-hydratase (rxn13420)
   H2O + Crotonyl-CoA <-> 3-Hydroxybutyryl-CoA  (cytosol)

427. 3-Hydroxybutyryl-CoA-reductase (rxn13421)
   NAD + 3-Hydroxybutyryl-CoA <-> NADH + H+ + Acetoacetyl-CoA  (cytosol)

428. ferredoxin-NADP reductase (rxn13705), EC 1.18.1.2
   NADP + H+ + ferrodoxin (reduced form 4:2) <-> NADPH + ferrodoxin (oxidized form 4:2)  (cytosol)

429. proline oxidase (rxn13741), EC 1.5.1.2
   L-Proline + Ubiquinone-8 -> H+ + 1-Pyrroline-5-carboxylate + Ubiquinol-8  (cytosol)

430. Spermidine dehydrogenase (rxn13906)
   4-Aminobutanal + 1,3-Propanediamine + FADH2 -> H2O + FAD + Spermidine  (cytosol)

431. Peptidoglycan subunit synthesis (rxn13936)
   2 Undecaprenyl-diphospho-N-acetylmuramoyl--N-acetylglucosamine-L-ala-D-glu-meso-2-6-diaminopimeloyl-D-ala-D-ala -> 2 H+ + 2 Bactoprenyl diphosphate + two linked disacharide pentapeptide murein units (uncrosslinked, middle of chain)  (cytosol)

432. ATP:N-acetyl-D-hexosamine 1-phosphotransferase (rxn14093), EC 2.7.1.162
   ATP + N-Acetyl-D-hexosamine <-> ADP + N-Acetyl-alpha-D-hexosamine 1-phosphate  (cytosol)

433. [enzyme]-S-sulfanylcysteine:tRNA-uridine sulfurtransferase(ATP-hydrolysing) (rxn14132), EC 2.8.1.4
   ATP + tRNA uridine + C15812 <-> PPi + AMP + C15811 + tRNA containing s2U  (cytosol)

434. N-acyl-L-homoserine-lactone lactonohydrolase (rxn14399), EC 3.1.1.81
   H2O + N-Acyl-L-homoserine lactone <-> N-Acyl-L-homoserine  (cytosol)

435. ATP:[protein]-L-tyrosine O-phosphotransferase (receptor-type) (rxn06181), EC 2.7.10.1, 2.7.10.2, 2.7.12.1, 2.7.12.2
   ATP + Protein tyrosine -> ADP + Protein tyrosine phosphate  (cytosol)

436. Protein-tyrosine-phosphate phosphohydrolase (rxn06182), EC 3.1.3.48
   H2O + Protein tyrosine phosphate -> Phosphate + H+ + Protein tyrosine  (cytosol)

437. flavodoxin reductase (NADPH) (rxn08519), EC 1.18.1.2
   NADPH + H+ + flavodoxin (oxidized) <-> NADP + flavodoxin (reduced)  (cytosol)

438. ribonucleoside-triphosphate reductase (ATP) (flavodoxin) (rxn09235)
   ATP + flavodoxin (reduced) <-> H2O + dATP + flavodoxin (oxidized)  (cytosol)

439. ribonucleoside-triphosphate reductase (CTP) (flavodoxin) (rxn09237)
   CTP + flavodoxin (reduced) <-> H2O + dCTP + flavodoxin (oxidized)  (cytosol)